Organism: Capsicum annuum
Source: MapMan bin assignment (PLAZA 5.0)

Phosphatase (2):
CAN.G1263.21, CAN.G696.22

Monophosphatase (1):
CAN.G519.8

1-phosphatase (1):
CAN.G1156.49

5-phosphatase activities (1):
CAN.G8.36

Phosphoinositide 3-phosphatase (2):
CAN.G370.18, CAN.G1231.19

Phosphatase (1):
CAN.G135.58

SAC phosphoinositide phosphatase activities (12):
CAN.G101.30, CAN.G101.28, CAN.G1238.2, CAN.G228.5, CAN.G823.3, CAN.G102.3, CAN.G328.14, CAN.G1318.3, CAN.G101.29, CAN.G790.68, CAN.G1190.30, CAN.G823.2

Phospholipase C (7):
CAN.G1004.1, CAN.G1155.30, CAN.G1213.2, CAN.G17.5, CAN.G301.1, CAN.G394.133, CAN.G503.11

MapMan bin: Multi-process regulation > phosphatidylinositol and inositol phosphate system > degradation
Identifier: 27.5.2
Parent bin: Multi-process regulation > phosphatidylinositol and inositol phosphate system
Child terms with annotated genes: Multi-process regulation > phosphatidylinositol and inositol phosphate system > degradation > myo-inositol-1-phosphate phosphatase (2); Multi-process regulation > phosphatidylinositol and inositol phosphate system > degradation > inositol-phosphate monophosphatase (IMPL) (1); Multi-process regulation > phosphatidylinositol and inositol phosphate system > degradation > inositol-polyphosphate 1-phosphatase (SAL) (1); Multi-process regulation > phosphatidylinositol and inositol phosphate system > degradation > 5-phosphatase activities (1); Multi-process regulation > phosphatidylinositol and inositol phosphate system > degradation > phosphoinositide 3-phosphatase (PTEN) (2); Multi-process regulation > phosphatidylinositol and inositol phosphate system > degradation > phosphatidylinositol 3-phosphate phosphatase (MTM) (1); Multi-process regulation > phosphatidylinositol and inositol phosphate system > degradation > SAC phosphoinositide phosphatase activities (12); Multi-process regulation > phosphatidylinositol and inositol phosphate system > degradation > phosphatidylinositol phospholipase C (PI-PLC) (7)
